L-serine biosynthesis in Pontibacter virosus

Class: Amino-acid biosynthesis. Proteins placed by automatic annotation (unreviewed entries).

Sub-pathway: L-serine from 3-phospho-D-glycerate
Step 1 of 3: phosphoglycerate dehydrogenase (EC 1.1.1.95); 2-oxoglutarate reductase (EC 1.1.1.399). Genes: C8E01_102400 (A0A2U1B3Q1)
  (2R)-3-phosphoglycerate + NAD(+) = 3-phosphooxypyruvate + NADH + H(+) [RHEA:12641]
  (R)-2-hydroxyglutarate + NAD(+) = 2-oxoglutarate + NADH + H(+) [RHEA:49612]
